Pathway: Phototransduction - fly - Desmodus rotundus (common vampire bat)
KEGG pathway dro04745
Organism: Desmodus rotundus (common vampire bat) (Eukaryotes > Animals > Mammals > Chiroptera)
The steps and any description are KEGG's general ones. This genome's genes are matched to them by orthology.
Class: Organismal Systems > Sensory system

[Interactions and regulation (reference wiring, genes placed by orthology)]
  Key: -> activation, -| inhibition, => induced expression, =| repressed expression, --- binding, -+- dissociation, ..> indirect effect, -/- lost interaction, ... state change.
  CALM2 group (CALM2, CALML6, CALM1, CALML4, CALM3, CALML3, 112301078 [CALM], 112321120 [CALM]) --- MYO3B/MYO3A
  MYO3B/MYO3A --- ACTG1/ACTB
  GNG13/112300359 [GNAQ] -> PLCB4 group (PLCB4, PLCB1, PLCB2, PLCB3)
  PLCB4 group -> Diacylglycerol; D-myo-Inositol 1,4,5-trisphosphate
  Diacylglycerol -> PRKCA
  PRKCA -> TRPC4 (phosphorylation)
  D-myo-Inositol 1,4,5-trisphosphate -> ITPR1
  Arachidonate -> TRPC4
  Calcium cation -> PRKCA
  Calcium cation --- CALM2 group
  Calcium cation ..> TRPC4

[Genes]
  GRK3 (112310529): beta-adrenergic receptor kinase 2 [K00910; EC 2.7.11.15]
  GRK2 (112317213): beta-adrenergic receptor kinase 1 [K00910; EC 2.7.11.15]
  CALM2 (112297939): calmodulin-2 [K02183]
  CALML6 (112299615): calmodulin-like protein 6 [K02183]
  112301078: calmodulin-beta-like [K02183]
  CALM1 (112311250): calmodulin-1 [K02183]
  CALML4 (112311702): LOW QUALITY PROTEIN: calmodulin-like protein 4 [K02183]
  CALM3 (112312926): calmodulin-3 [K02183]
  112321120: calmodulin-like [K02183]
  CALML3 (112322988): calmodulin-like protein 3 [K02183]
  PRKCA (112316515): protein kinase C alpha type [K02677; EC 2.7.11.13]
  CAMK2G (112305463): calcium/calmodulin-dependent protein kinase type II subunit gamma [K04515; EC 2.7.11.17]
  CAMK2B (112306861): calcium/calmodulin-dependent protein kinase type II subunit beta isoform X1 [K04515; EC 2.7.11.17]
  CAMK2D (112312435): calcium/calmodulin-dependent protein kinase type II subunit delta isoform X1 [K04515; EC 2.7.11.17]
  CAMK2A (112319561): calcium/calmodulin-dependent protein kinase type II subunit alpha isoform X1 [K04515; EC 2.7.11.17]
  GNG13 (112298501): guanine nucleotide-binding protein G(I)/G(S)/G(O) subunit gamma-13 [K04547]
  112300359: guanine nucleotide-binding protein G(q) subunit alpha [K04634]
  ITPR1 (112309625): inositol 1,4,5-trisphosphate receptor type 1 [K04958]
  TRPC4 (112310558): transient receptor potential cation channel subfamily C member 4 [K04967]
  ACTG1 (112298712): actin, cytoplasmic 2 [K05692]
  ACTB (112319437): actin, cytoplasmic 1 [K05692]
  PLCB4 (112304122): 1-phosphatidylinositol 4,5-bisphosphate phosphodiesterase beta-4 isoform X1 [K05858; EC 3.1.4.11]
  PLCB1 (112304255): 1-phosphatidylinositol 4,5-bisphosphate phosphodiesterase beta-1 isoform X1 [K05858; EC 3.1.4.11]
  PLCB2 (112311437): 1-phosphatidylinositol 4,5-bisphosphate phosphodiesterase beta-2 isoform X1 [K05858; EC 3.1.4.11]
  PLCB3 (112317151): 1-phosphatidylinositol 4,5-bisphosphate phosphodiesterase beta-3 [K05858; EC 3.1.4.11]
  MYO3B (112305736): myosin-IIIb [K08834; EC 2.7.11.1]
  MYO3A (112318731): myosin-IIIa [K08834; EC 2.7.11.1]
  DAGLA (112317250): sn1-specific diacylglycerol lipase alpha [K13806; EC 3.1.1.116]
  DAGLB (112319548): sn1-specific diacylglycerol lipase beta [K13806; EC 3.1.1.116]
  PPEF1 (112313340): serine/threonine-protein phosphatase with EF-hands 1 [K13807; EC 3.1.3.16]
  PPEF2 (112320433): serine/threonine-protein phosphatase with EF-hands 2 [K13807; EC 3.1.3.16]
